D-glycero-D-manno-heptose 7-phosphate biosynthesis in Candidatus Methylospira mobilis

Class: Carbohydrate biosynthesis. Proteins placed by automatic annotation (unreviewed entries).

Sub-pathway: D-glycero-alpha-D-manno-heptose 7-phosphate and D-glycero-beta-D-manno-heptose 7-phosphate from sedoheptulose 7-phosphate
Step 1 of 1: D-sedoheptulose-7-phosphate isomerase (EC 5.3.1.28). Genes: gmhA (F6R98_01350, A0A5Q0BGY8), gmhA (F6R98_03555, A0A5Q0BI58)
  2 D-sedoheptulose 7-phosphate = D-glycero-alpha-D-manno-heptose 7-phosphate + D-glycero-beta-D-manno-heptose 7-phosphate [RHEA:27489]
